Transport, extracellular in Halobacillus karajensis DSM 14948
Subsystem of EMBL GEMs Halobacillus karajensis DSM 14948, a genome-scale metabolic model of Halobacillus karajensis DSM 14948. It holds 54 reactions and 45 genes.
The model file names no subsystems; reactions are grouped by the subsystem or pathway that their identifiers have in BiGG, VMH, KEGG or MetaCyc, so a group may be only a fragment of its pathway.

1. 4 aminobutyrate reversible transport in via proton symport (ABUTt2r)
   4-Aminobutanoate [extracellular space] + H+ [extracellular space] ⇌ 4-Aminobutanoate [cytosol] + H+ [cytosol]

2. Acetoacetate transport via proton symport (ACACt2)
   Acetoacetate [extracellular space] + H+ [extracellular space] ⇌ Acetoacetate [cytosol] + H+ [cytosol]
   Genes: WP_074734927.1

3. Acetaldehyde reversible transport (ACALDt)
   Acetaldehyde [extracellular space] ⇌ Acetaldehyde [cytosol]
   Genes: none (spontaneous)

4. Adenine transport in via proton symport (ADEt2)
   Adenine [extracellular space] + H+ [extracellular space] → Adenine [cytosol] + H+ [cytosol]
   Genes: WP_035507394.1

5. L alanine reversible transport via proton symport (ALAt2r)
   L-Alanine [extracellular space] + H+ [extracellular space] ⇌ L-Alanine [cytosol] + H+ [cytosol]
   Genes: WP_035506306.1 or WP_035506840.1 or WP_083391481.1

6. Alanine-Sodium symporter (ALAt4)
   L-Alanine [extracellular space] + Sodium [extracellular space] → L-Alanine [cytosol] + Sodium [cytosol]
   Genes: WP_035506306.1 or WP_074734999.1

7. D arabinose reversible transport (ARAB_Dt)
   D Arabinose [extracellular space] ⇌ D Arabinose [cytosol]

8. L arganine reversible transport via proton symport (ARGt2r)
   L-Arginine [extracellular space] + H+ [extracellular space] → L-Arginine [cytosol] + H+ [cytosol]
   Genes: WP_074732977.1

9. ARGtiDF (ARGt5r)
   L-Arginine [extracellular space] ⇌ L-Arginine [cytosol]
   Genes: WP_074733414.1

10. Aspartate transport via proton symport (2 H) (ASPt2_2)
   L-Aspartate [extracellular space] + 2 H+ [extracellular space] → L-Aspartate [cytosol] + 2 H+ [cytosol]
   Genes: WP_035507107.1

11. Butyrate transport via proton symport, reversible (BUTt2r)
   Butyrate (n-C4:0) [extracellular space] + H+ [extracellular space] ⇌ Butyrate (n-C4:0) [cytosol] + H+ [cytosol]
   Genes: WP_074734927.1

12. Benzoate transport (diffusion) (BZt)
   Benzoate [extracellular space] ⇌ Benzoate [cytosol]
   Genes: none (spontaneous)

13. Lysine/Cadaverine antiporter (CADVt)
   1,5-Diaminopentane [cytosol] + H+ [extracellular space] + L-Lysine [extracellular space] → H+ [cytosol] + L-Lysine [cytosol] + 1,5-Diaminopentane [extracellular space]

14. LYStiDF (LYSt5r)
   L-Lysine [extracellular space] ⇌ L-Lysine [cytosol]
   Genes: WP_074733414.1

15. Choline transport via proton symport (CHLt2)
   Choline [extracellular space] + H+ [extracellular space] ⇌ Choline [cytosol] + H+ [cytosol]
   Genes: WP_081867054.1

16. Citrate transport via sodium symport (CITt4_1)
   Citrate [extracellular space] + Sodium [extracellular space] → Citrate [cytosol] + Sodium [cytosol]
   Genes: WP_035510468.1

17. CO2 transporter via diffusion (CO2t)
   CO2 [extracellular space] ⇌ CO2 [cytosol]
   Genes: none (spontaneous)

18. Cytidine transport in via sodium symport (CYTDt4)
   Cytidine [extracellular space] + Sodium [extracellular space] → Cytidine [cytosol] + Sodium [cytosol]
   Genes: WP_035509945.1

19. Deoxyadenosine transport in via proton symport (DADNt2)
   Deoxyadenosine [extracellular space] + H+ [extracellular space] → Deoxyadenosine [cytosol] + H+ [cytosol]
   Genes: WP_035509945.1 or WP_074734918.1

20. Deoxycytidine transport in via proton symport (DCYTt2)
   Deoxycytidine [extracellular space] + H+ [extracellular space] → Deoxycytidine [cytosol] + H+ [cytosol]
   Genes: WP_035509945.1 or WP_074734918.1

21. D lactate transport via proton symport (D_LACt2)
   H+ [extracellular space] + D-Lactate [extracellular space] ⇌ H+ [cytosol] + D-Lactate [cytosol]
   Genes: WP_074733397.1

22. Deoxyribose transport via ABC system (DRIBabc)
   ATP [cytosol] + H2O [cytosol] + Deoxyribose [extracellular space] → ADP [cytosol] + H+ [cytosol] + Phosphate [cytosol] + Deoxyribose [cytosol]
   Genes: WP_035510498.1 and WP_051744199.1 and WP_074735543.1 and WP_074735551.1

23. Deoxyuridine transport in via proton symport (DURIt2)
   Deoxyuridine [extracellular space] + H+ [extracellular space] → Deoxyuridine [cytosol] + H+ [cytosol]
   Genes: WP_035509945.1 or WP_074734918.1

24. Ethanolamine transport via diffusion  extracellular (ETHAt)
   Ethanolamine [extracellular space] ⇌ Ethanolamine [cytosol]

25. Formate transport via diffusion (FORt)
   Formate [extracellular space] ⇌ Formate [cytosol]
   Genes: WP_035511084.1

26. Fumarate transport via proton symport (2 H) (FUMt2_2)
   Fumarate [extracellular space] + 2 H+ [extracellular space] → Fumarate [cytosol] + 2 H+ [cytosol]
   Genes: WP_035507107.1

27. Glyceraldehyde facilitated diffusion (GLYALDt)
   D-Glyceraldehyde [extracellular space] ⇌ D-Glyceraldehyde [cytosol]
   Genes: WP_035506304.1

28. Glycolate transport via proton symport, reversible (GLYCLTt2r)
   Glycolate [extracellular space] + H+ [extracellular space] ⇌ Glycolate [cytosol] + H+ [cytosol]
   Genes: WP_074733397.1

29. Glycerol transport via channel (GLYCt)
   Glycerol [cytosol] ⇌ Glycerol [extracellular space]
   Genes: WP_035506304.1

30. Glycine reversible transport via proton symport (GLYt2r)
   Glycine [extracellular space] + H+ [extracellular space] ⇌ Glycine [cytosol] + H+ [cytosol]
   Genes: WP_035506306.1

31. Guanine reversible transport via proton symport (GUAt2r)
   Guanine [extracellular space] + H+ [extracellular space] → Guanine [cytosol] + H+ [cytosol]
   Genes: WP_035507394.1 or WP_035508314.1 or WP_035509943.1

32. H2O transport via diffusion (H2Ot)
   H2O [extracellular space] ⇌ H2O [cytosol]
   Genes: none (spontaneous)

33. H2St
   Hydrogen sulfide [extracellular space] ⇌ Hydrogen sulfide [cytosol]
   Genes: none (spontaneous)

34. Hypoxanthine reversible transport via proton symport (HXANt2r)
   H+ [extracellular space] + Hypoxanthine [extracellular space] → H+ [cytosol] + Hypoxanthine [cytosol]
   Genes: WP_035508314.1 or WP_035509943.1

35. Potassium reversible transport  via proton symport (Kt2r)
   H+ [extracellular space] + Potassium [extracellular space] → H+ [cytosol] + Potassium [cytosol]
   Genes: WP_035505663.1 or (WP_035505663.1 and WP_051744179.1)

36. L lactate reversible transport via proton symport (L_LACt2r)
   H+ [extracellular space] + L-Lactate [extracellular space] ⇌ H+ [cytosol] + L-Lactate [cytosol]
   Genes: WP_074733397.1

37. Malate transport via proton symport (2 H) (MALt2_2)
   2 H+ [extracellular space] + L-Malate [extracellular space] → 2 H+ [cytosol] + L-Malate [cytosol]
   Genes: WP_035507107.1

38. Sodium proton antiporter  HNA is 11 (NAt3_1)
   Sodium [cytosol] + H+ [extracellular space] → H+ [cytosol] + Sodium [extracellular space]
   Genes: WP_035505132.1 or WP_035506828.1 or WP_035508808.1 or WP_035509237.1 or WP_035509239.1 or WP_035509241.1 or WP_035509245.1 or WP_035509247.1 or WP_035509937.1 or WP_035510210.1 or WP_074733419.1 or WP_074736176.1

39. Sodium proton antiporter (H:NA is 1.5) (NAt3_15)
   2 Sodium [cytosol] + 3 H+ [extracellular space] → 3 H+ [cytosol] + 2 Sodium [extracellular space]
   Genes: WP_035508575.1

40. Ammonia reversible transport (NH4t)
   Ammonium [extracellular space] ⇌ Ammonium [cytosol]
   Genes: WP_074736086.1 (can also be spontaneous)

41. NO transport (diffusion) (NOt)
   Nitric oxide [extracellular space] ⇌ Nitric oxide [cytosol]

42. O2 transport  diffusion (O2t)
   O2 [extracellular space] ⇌ O2 [cytosol]
   Genes: none (spontaneous)

43. Ornithine transport via diffusion (ORNt)
   Ornithine [extracellular space] ⇌ Ornithine [cytosol]
   Genes: WP_074733414.1

44. Phosphate reversible transport via symport (PIt2r)
   H+ [extracellular space] + Phosphate [extracellular space] ⇌ H+ [cytosol] + Phosphate [cytosol]
   Genes: WP_074734944.1

45. Pantothenate sodium symporter (PNTOt4)
   Sodium [extracellular space] + (R)-Pantothenate [extracellular space] ⇌ Sodium [cytosol] + (R)-Pantothenate [cytosol]
   Genes: WP_074735280.1

46. L proline reversible transport via proton symport (PROt2r)
   H+ [extracellular space] + L-Proline [extracellular space] ⇌ H+ [cytosol] + L-Proline [cytosol]
   Genes: WP_035506406.1 or WP_074734841.1 or WP_074735282.1

47. Na+/Proline-L symporter (PROt4)
   Sodium [extracellular space] + L-Proline [extracellular space] → Sodium [cytosol] + L-Proline [cytosol]
   Genes: WP_035506406.1 or WP_074733080.1 or WP_074734841.1

48. Spermidine transport out via proton antiport (SPMDt3)
   Spermidine [cytosol] + H+ [extracellular space] → H+ [cytosol] + Spermidine [extracellular space]
   Genes: WP_074733250.1

49. Succinate transport via proton symport (2 H) (SUCCt2_2)
   2 H+ [extracellular space] + Succinate [extracellular space] → 2 H+ [cytosol] + Succinate [cytosol]
   Genes: WP_035507107.1

50. Thymidine transport in via sodium symport (THMDt4)
   Sodium [extracellular space] + Thymidine [extracellular space] → Sodium [cytosol] + Thymidine [cytosol]
   Genes: WP_035509945.1

51. Thiamine transport in via proton symport (THMt2)
   H+ [extracellular space] + Thiamin [extracellular space] → H+ [cytosol] + Thiamin [cytosol]

52. Urea transport via facilitate diffusion (UREAt)
   Urea [extracellular space] ⇌ Urea [cytosol]
   Genes: WP_035506304.1

53. Uridine transport in via proton symport (URIt2)
   H+ [extracellular space] + Uridine [extracellular space] → H+ [cytosol] + Uridine [cytosol]
   Genes: WP_035509945.1 or WP_074734918.1

54. Uridine transport in via sodium symport (URIt4)
   Sodium [extracellular space] + Uridine [extracellular space] → Sodium [cytosol] + Uridine [cytosol]
   Genes: WP_035509945.1

Genes: WP_074734927.1, WP_035507394.1, WP_035506306.1, WP_035506840.1, WP_083391481.1, WP_074734999.1, WP_074732977.1, WP_074733414.1, WP_035507107.1, WP_081867054.1, WP_035510468.1, WP_035509945.1, WP_074734918.1, WP_074733397.1, WP_035510498.1, WP_051744199.1, WP_074735543.1, WP_074735551.1, WP_035511084.1, WP_035506304.1, WP_035508314.1, WP_035509943.1, WP_035505663.1, WP_051744179.1, WP_035505132.1, WP_035506828.1, WP_035508808.1, WP_035509237.1, WP_035509239.1, WP_035509241.1, WP_035509245.1, WP_035509247.1, WP_035509937.1, WP_035510210.1, WP_074733419.1, WP_074736176.1, WP_035508575.1, WP_074736086.1, WP_074734944.1, WP_074735280.1, WP_035506406.1, WP_074734841.1, WP_074735282.1, WP_074733080.1, WP_074733250.1